UDP-alpha-D-xylose biosynthesis in Trifolium medium

Class: Nucleotide-sugar biosynthesis. Proteins placed by automatic annotation (unreviewed entries).

Other members. Genes: A0A392NJK1, A0A392NKQ2
